Organism: Aliirhizobium wenxiniae. Proteins placed by automatic annotation (unreviewed entries).

Member: tRNA (guanine(46)-N(7))-methyltransferase (EC 2.1.1.33). Genes: trmB (HNQ72_002750, A0A7W9Y6L7)
  guanosine(46) in tRNA + S-adenosyl-L-methionine = N(7)-methylguanosine(46) in tRNA + S-adenosyl-L-homocysteine [RHEA:42708]

Pathway: N(7)-methylguanine-tRNA biosynthesis (trna modification) in Aliirhizobium wenxiniae.
